D-glucarate degradation in Alkalihalophilus marmarensis DSM 21297

Class: Carbohydrate acid metabolism. Proteins placed by automatic annotation (unreviewed entries).

Sub-pathway: 2,5-dioxopentanoate from D-glucarate
Step 2 of 2: 5-dehydro-4-deoxyglucarate dehydratase (EC 4.2.1.41). Genes: A33I_10360 (U6SRQ6)
  5-dehydro-4-deoxy-D-glucarate + H(+) = 2,5-dioxopentanoate + CO2 + H2O [RHEA:24608]
